Folate Metabolism in Halomonas saccharevitans CGMCC 1 6493
Subsystem of EMBL GEMs Halomonas saccharevitans CGMCC 1 6493, a genome-scale metabolic model of Halomonas saccharevitans CGMCC 1 6493. It holds 12 reactions and 19 genes.
The model file names no subsystems; reactions are grouped by the subsystem or pathway that their identifiers have in BiGG, VMH, KEGG or MetaCyc, so a group may be only a fragment of its pathway.

1. Glycolaldehyde dehydrogenase, EC 1.2.1.21
   Glycolaldehyde + H2O + Nicotinamide adenine dinucleotide => Glycolate + 2 H+ + Nicotinamide adenine dinucleotide - reduced  (cytosol)
   Genes: WP_089847619.1

2. 2-amino-4-hydroxy-6-hydroxymethyldihydropteridine diphosphokinase
   ATP + 2 Amino 4 hydroxy 6 hydroxymethyl 7 8 dihydropteridine => AMP + H+ + 2 Amino 4 hydroxy 6 hydroxymethyl 7 8 dihydropteridine diphosphate  (cytosol)
   Genes: WP_089852074.1

3. Dihydropteroate synthase, EC 2.5.1.15
   4-Aminobenzoate + 2 Amino 4 hydroxy 6 hydroxymethyl 7 8 dihydropteridine diphosphate => Dihydropteroate + Diphosphate  (cytosol)
   Genes: WP_089847553.1

4. Aminomethyltransferase, EC 2.1.2.10
   5-Formyltetrahydrofolate + H+ => H2O + 5,10-Methenyltetrahydrofolate  (cytosol)
   Genes: WP_089845999.1 or WP_089849324.1

5. Methenyltetrahydrofolate cyclohydrolase, EC 3.5.4.9
   H2O + 5,10-Methenyltetrahydrofolate <=> 10-Formyltetrahydrofolate + H+  (cytosol)
   Genes: WP_089845993.1 or WP_089850130.1 or WP_089851329.1

6. Formyltetrahydrofolate deformylase, EC 3.5.1.10
   10-Formyltetrahydrofolate + H2O => Formate + H+ + 5,6,7,8-Tetrahydrofolate  (cytosol)
   Genes: WP_089850204.1 or WP_089851327.1

7. Formate-tetrahydrofolate ligase, EC 6.3.4.3
   ATP + Formate + 5,6,7,8-Tetrahydrofolate => 10-Formyltetrahydrofolate + ADP + Phosphate  (cytosol)
   Genes: WP_089845993.1

8. Glycine Cleavage System, EC 2.1.2.10
   Glycine + Nicotinamide adenine dinucleotide + 5,6,7,8-Tetrahydrofolate => CO2 + 5,10-Methylenetetrahydrofolate + Nicotinamide adenine dinucleotide - reduced + Ammonium  (cytosol)
   Genes: (WP_089845997.1 and WP_089847836.1 and WP_089848818.1 and WP_089848819.1) or (WP_089845999.1 and WP_089847836.1 and WP_089848818.1 and WP_089848819.1)

9. Methylenetetrahydrofolate dehydrogenase (NADP), EC 1.5.1.5
   5,10-Methylenetetrahydrofolate + Nicotinamide adenine dinucleotide phosphate <=> 5,10-Methenyltetrahydrofolate + Nicotinamide adenine dinucleotide phosphate - reduced  (cytosol)
   Genes: WP_089850130.1 or WP_089851329.1

10. Tetrahydrofolate aminomethyltransferase, EC 2.1.2.10
   H2O + 5,10-Methenyltetrahydrofolate => 5-Formyltetrahydrofolate + H+  (cytosol)
   Genes: WP_089848371.1

11. Methylenetetrahydrofolate dehydrogenase  NAD, EC 1.5.1.15
   5,10-Methylenetetrahydrofolate + Nicotinamide adenine dinucleotide => 5,10-Methenyltetrahydrofolate + Nicotinamide adenine dinucleotide - reduced  (cytosol)
   Genes: WP_089849135.1

12. 5 10 methylenetetrahydrofolatereductase  NADPH, EC 1.5.1.20
   2 H+ + 5,10-Methylenetetrahydrofolate + Nicotinamide adenine dinucleotide phosphate - reduced => 5-Methyltetrahydrofolate + Nicotinamide adenine dinucleotide phosphate  (cytosol)
   Genes: WP_089851334.1 or WP_089851733.1 or WP_089852239.1